Pathway: Valine, leucine and isoleucine biosynthesis - Polaromonas naphthalenivorans
KEGG pathway pna00290
Organism: Polaromonas naphthalenivorans (Prokaryotes > Bacteria > Betaproteobacteria > Polaromonas)
Derived from the reference map by orthology, which does not show that the pathway is active here.
Class: Metabolism > Amino acid metabolism

[Valine/isoleucine biosynthesis, pyruvate => valine / 2-oxobutanoate => isoleucine (module M00019, complete in this genome)]
1. Pyruvate => (S)-2-Acetolactate. (S)-2-Acetolactate + CO2 <=> 2 Pyruvate (R00226, EC 2.2.1.6). Catalysed by acetolactate synthase I/II/III large subunit: Pnap_1717, Pnap_2213; acetolactate synthase I/III small subunit: Pnap_1718.
2. (S)-2-Acetolactate <=> 3-Hydroxy-3-methyl-2-oxobutanoic acid (R05071, EC 1.1.1.86). Catalysed by ketol-acid reductoisomerase: Pnap_1719.
3. 3-Hydroxy-3-methyl-2-oxobutanoic acid <=> (R)-2,3-Dihydroxy-3-methylbutanoate. (R)-2,3-Dihydroxy-3-methylbutanoate + NADP+ <=> 3-Hydroxy-3-methyl-2-oxobutanoic acid + NADPH + H+ (R04440, EC 1.1.1.86). Catalysed by ketol-acid reductoisomerase: Pnap_1719.
- Alternative to steps 2-3: (S)-2-Acetolactate => (R)-2,3-Dihydroxy-3-methylbutanoate. (R)-2,3-Dihydroxy-3-methylbutanoate + NADP+ <=> (S)-2-Acetolactate + NADPH + H+ (R04439, EC 1.1.1.86). Catalysed by ketol-acid reductoisomerase: Pnap_1719.
4. (R)-2,3-Dihydroxy-3-methylbutanoate => 3-Methyl-2-oxobutanoic acid. (R)-2,3-Dihydroxy-3-methylbutanoate <=> 3-Methyl-2-oxobutanoic acid + H2O (R04441, EC 4.2.1.9). Catalysed by dihydroxy-acid dehydratase: Pnap_2877.
5. 3-Methyl-2-oxobutanoic acid => L-Valine. L-Valine + 2-Oxoglutarate <=> 3-Methyl-2-oxobutanoic acid + L-Glutamate (R01214, EC 2.6.1.42). Catalysed by branched-chain amino acid aminotransferase: Pnap_0147.
6. New starting compound: 2-Oxobutanoate => (S)-2-Aceto-2-hydroxybutanoate. Pyruvate + 2-Oxobutanoate <=> (S)-2-Aceto-2-hydroxybutanoate + CO2 (R08648, EC 2.2.1.6). Catalysed by acetolactate synthase I/II/III large subunit: Pnap_1717, Pnap_2213; acetolactate synthase I/III small subunit: Pnap_1718.
7. (S)-2-Aceto-2-hydroxybutanoate <=> (R)-3-Hydroxy-3-methyl-2-oxopentanoate (R05069, EC 1.1.1.86). Catalysed by ketol-acid reductoisomerase: Pnap_1719.
8. (R)-3-Hydroxy-3-methyl-2-oxopentanoate <=> (R)-2,3-Dihydroxy-3-methylpentanoate. (R)-2,3-Dihydroxy-3-methylpentanoate + NADP+ <=> (R)-3-Hydroxy-3-methyl-2-oxopentanoate + NADPH + H+ (R05068, EC 1.1.1.86). Catalysed by ketol-acid reductoisomerase: Pnap_1719.
9. (R)-2,3-Dihydroxy-3-methylpentanoate => (S)-3-Methyl-2-oxopentanoic acid. (R)-2,3-Dihydroxy-3-methylpentanoate <=> (S)-3-Methyl-2-oxopentanoic acid + H2O (R05070, EC 4.2.1.9). Catalysed by dihydroxy-acid dehydratase: Pnap_2877.
10. (S)-3-Methyl-2-oxopentanoic acid => L-Isoleucine. L-Isoleucine + 2-Oxoglutarate <=> (S)-3-Methyl-2-oxopentanoic acid + L-Glutamate (R02199, EC 2.6.1.42). Catalysed by branched-chain amino acid aminotransferase: Pnap_0147.

[Leucine biosynthesis, 2-oxoisovalerate => 2-oxoisocaproate (module M00432, complete in this genome)]
1. 3-Methyl-2-oxobutanoic acid + Acetyl-CoA => alpha-Isopropylmalate. alpha-Isopropylmalate + CoA <=> Acetyl-CoA + 3-Methyl-2-oxobutanoic acid + H2O (R01213, EC 2.3.3.13). Catalysed by 2-isopropylmalate synthase: Pnap_1721.
2. alpha-Isopropylmalate <=> (2R,3S)-3-Isopropylmalate. alpha-Isopropylmalate <=> 2-Isopropylmaleate + H2O (R03968, EC 4.2.1.33). Catalysed by 3-isopropylmalate/(R)-2-methylmalate dehydratase large subunit: Pnap_3039; 3-isopropylmalate/(R)-2-methylmalate dehydratase small subunit: Pnap_3040. Then: (2R,3S)-3-Isopropylmalate <=> 2-Isopropylmaleate + H2O (R04001, EC 4.2.1.33). Catalysed by 3-isopropylmalate/(R)-2-methylmalate dehydratase large subunit: Pnap_3039; 3-isopropylmalate/(R)-2-methylmalate dehydratase small subunit: Pnap_3040.
3. (2R,3S)-3-Isopropylmalate => 4-Methyl-2-oxopentanoate. (2R,3S)-3-Isopropylmalate + NAD+ <=> (2S)-2-Isopropyl-3-oxosuccinate + NADH + H+ (R04426, EC 1.1.1.85). Catalysed by 3-isopropylmalate dehydrogenase: Pnap_3041. Then: 4-Methyl-2-oxopentanoate + CO2 <=> (2S)-2-Isopropyl-3-oxosuccinate (R01652). Non-enzymatic.

[Isoleucine biosynthesis, pyruvate => 2-oxobutanoate (module M00535, partly present)]
1. Pyruvate => (R)-2-Methylmalate. Reaction R07399. No gene is listed for this step.
2. (R)-2-Methylmalate => 2-Methylmaleate. (R)-2-Methylmalate <=> 2-Methylmaleate + H2O (R03896, EC 4.2.1.35). Catalysed by 3-isopropylmalate/(R)-2-methylmalate dehydratase large subunit: Pnap_3039; 3-isopropylmalate/(R)-2-methylmalate dehydratase small subunit: Pnap_3040.
3. 2-Methylmaleate => D-erythro-3-Methylmalate. 2-Methylmaleate + H2O <=> D-erythro-3-Methylmalate (R03898, EC 4.2.1.35). Catalysed by 3-isopropylmalate/(R)-2-methylmalate dehydratase large subunit: Pnap_3039; 3-isopropylmalate/(R)-2-methylmalate dehydratase small subunit: Pnap_3040.
4. D-erythro-3-Methylmalate => 2-Oxobutanoate. 2-Oxobutanoate + CO2 + NADH + H+ <=> D-erythro-3-Methylmalate + NAD+ (R00994, EC 1.1.1.85). Catalysed by 3-isopropylmalate dehydrogenase: Pnap_3041.

[Further reactions]
- L-Threonine => 2-Oxobutanoate. L-Threonine <=> 2-Oxobutanoate + Ammonia (R00996, EC 4.3.1.19). Catalysed by threonine dehydratase: Pnap_0111, Pnap_0644, Pnap_3336.
- 3-Methyl-2-oxobutanoic acid <=> L-Valine. L-Valine + Pyruvate <=> 3-Methyl-2-oxobutanoic acid + L-Alanine (R01215, EC 2.6.1.66). Catalysed by alanine-synthesizing transaminase: Pnap_2232.
- L-Leucine <=> 4-Methyl-2-oxopentanoate. L-Leucine + 2-Oxoglutarate <=> 4-Methyl-2-oxopentanoate + L-Glutamate (R01090, EC 2.6.1.42). Catalysed by branched-chain amino acid aminotransferase: Pnap_0147.

[Modules complete in this genome]
- Valine/isoleucine biosynthesis, pyruvate => valine / 2-oxobutanoate => isoleucine (M00019)
- Isoleucine biosynthesis, threonine => 2-oxobutanoate => isoleucine (M00570)
- Leucine biosynthesis, 2-oxoisovalerate => 2-oxoisocaproate (M00432)
